EMBL GEMs Rhodohalobacter halophilus JZ3C29: Glycolysis / Gluconeogenesis
Organism: Rhodohalobacter halophilus JZ3C29
21 reactions and 25 genes.
The model file names no subsystems; reactions are grouped by the subsystem or pathway that their identifiers have in BiGG, VMH, KEGG or MetaCyc, so a group may be only a fragment of its pathway.

reaction | equation | compartment | EC | gene rule | PMID
ENO: Enolase | D-Glycerate 2-phosphate ⇌ H2O + Phosphoenolpyruvate | cytosol | 4.2.1.11 | WP_069130394.1 | -
PYK: Pyruvate kinase | ADP + H+ + Phosphoenolpyruvate → ATP + Pyruvate | cytosol | 2.7.1.40 | WP_069130109.1 | -
PDH: Pyruvate dehydrogenase | CoA + NAD+ + Pyruvate → Acetyl-CoA + CO2 + NADH | cytosol | 2.3.1.12 | WP_069132830.1 and WP_069132832.1 and WP_083750200.1 and WP_083750288.1 | -
G1PPpp: Glucose-1-phosphatase | D-Glucose 1-phosphate + H2O → D-Glucose + Phosphate | periplasm | 3.1.3.10 | WP_083750112.1 | -
GCCc: Glycine-cleavage complex | NAD+ + Dihydrolipolprotein → H+ + NADH + Lipoylprotein | cytosol | 1.8.1.4 | WP_083750200.1 | -
HEX1: Hexokinase (D-glucose:ATP) | ATP + D-Glucose → ADP + D-Glucose 6-phosphate + H+ | cytosol | 2.7.1.2 | WP_069130606.1 | -
PGI: Glucose-6-phosphate isomerase | D-Glucose 6-phosphate ⇌ D-Fructose 6-phosphate | cytosol | 5.3.1.9 | WP_069130985.1 | -
PFK: Phosphofructokinase | ATP + D-Fructose 6-phosphate → ADP + D-Fructose 1,6-bisphosphate + H+ | cytosol | 2.7.1.11 | WP_069130911.1 or WP_069130984.1 | -
FBA: Fructose-bisphosphate aldolase | D-Fructose 1,6-bisphosphate ⇌ Dihydroxyacetone phosphate + Glyceraldehyde 3-phosphate | cytosol | 4.1.2.13 | WP_069130653.1 | -
TPI: Triose-phosphate isomerase | Dihydroxyacetone phosphate ⇌ Glyceraldehyde 3-phosphate | cytosol | 5.3.1.1 | WP_069131416.1 or WP_069133422.1 | -
GAPD: Glyceraldehyde-3-phosphate dehydrogenase | Glyceraldehyde 3-phosphate + NAD+ + Phosphate ⇌ 3-Phospho-D-glyceroyl phosphate + H+ + NADH | cytosol | 1.2.1.59 | WP_069130490.1 or WP_069132257.1 | -
GAPDi_nadp: Glyceraldehyde-3-phosphate dehydrogenase (NAD(P)+) (phosphorylating) | 3-Phospho-D-glyceroyl phosphate + H+ + NADPH → Glyceraldehyde 3-phosphate + NADP+ + Phosphate | cytosol | 1.2.1.59 | WP_069130490.1 | -
PGK: Phosphoglycerate kinase | 3-Phospho-D-glycerate + ATP ⇌ 3-Phospho-D-glyceroyl phosphate + ADP | cytosol | 2.7.2.3 | WP_069133422.1 | -
FBP: Fructose-bisphosphatase | D-Fructose 1,6-bisphosphate + H2O → D-Fructose 6-phosphate + Phosphate | cytosol | 3.1.3.11 | WP_069131252.1 | -
PEPCK_re: PEPCK re | GTP + Oxaloacetate → CO2 + GDP + Phosphoenolpyruvate | cytosol | 4.1.1.32 | WP_069131377.1 | -
PGM: Phosphoglycerate mutase | D-Glycerate 2-phosphate ⇌ 3-Phospho-D-glycerate | cytosol | 5.4.2.12 | WP_069130252.1 or WP_069131861.1 or WP_069132593.1 | -
GLBRAN2: 1,4-alpha-glucan branching enzyme (glycogen -> bglycogen) | Glycogen → Branching glycogen | cytosol | 2.4.1.18 | WP_087148690.1 | -
GLDBRAN2: Glycogen debranching enzyme (bglycogen -> glycogen) | Branching glycogen → Glycogen | cytosol | 2.4.1.18 | - | -
GLCP: Glycogen phosphorylase | Glycogen + Phosphate → D-Glucose 1-phosphate | cytosol | - | WP_069131174.1 or WP_087148690.1 | -
GLGC: Glucose-1-phosphate adenylyltransferase | ATP + D-Glucose 1-phosphate + H+ → ADPglucose + Diphosphate | cytosol | 2.7.7.27 | WP_083750112.1 | -
GLCS1: Glycogen synthase (ADPGlc) | ADPglucose → ADP + Glycogen + H+ | cytosol | 2.4.1.21 | WP_069130955.1 or WP_069131108.1 | -